Organism: Glareola pratincola. Proteins placed by automatic annotation (unreviewed entries).

Sub-pathway: S-adenosylmethioninamine from S-adenosyl-L-methionine
Step 1 of 1: adenosylmethionine decarboxylase (EC 4.1.1.50). Genes: Amd1 (GLAPRA_R02027, A0A7L4MDE0)
  S-adenosyl-L-methionine + H(+) = S-adenosyl 3-(methylsulfanyl)propylamine + CO2 [RHEA:15981]

Pathway: S-adenosylmethioninamine biosynthesis (amine and polyamine biosynthesis) in Glareola pratincola.
